EMBL GEMs Hyphomicrobium denitrificans ATCC 51888: Purine and Pyrimidine Biosynthesis
Organism: Hyphomicrobium denitrificans ATCC 51888
21 reactions and 20 genes.
The model file names no subsystems; reactions are grouped by the subsystem or pathway that their identifiers have in BiGG, VMH, KEGG or MetaCyc, so a group may be only a fragment of its pathway.

reaction | equation | compartment | EC | gene rule | PMID
ADSS: Adenylosuccinate synthase | L-Aspartate + GTP + IMP => N6-(1,2-Dicarboxyethyl)-AMP + GDP + 2 H+ + Phosphate | cytosol | 6.3.4.4 | WP_013216361.1 | -
ADSL1r: Adenylsuccinate lyase | N6-(1,2-Dicarboxyethyl)-AMP <=> AMP + Fumarate | cytosol | 4.3.2.2 | WP_013216050.1 | -
ADSL2r: Adenylosuccinate lyase | (S)-2-[5-Amino-1-(5-phospho-D-ribosyl)imidazole-4-carboxamido]succinate <=> 5-Amino-1-(5-Phospho-D-ribosyl)imidazole-4-carboxamide + Fumarate | cytosol | 4.3.2.2 | WP_013216050.1 | -
AICART: Phosphoribosylaminoimidazolecarboxamide formyltransferase | 10-Formyltetrahydrofolate + 5-Amino-1-(5-Phospho-D-ribosyl)imidazole-4-carboxamide <=> 5-Formamido-1-(5-phospho-D-ribosyl)imidazole-4-carboxamide + 5,6,7,8-Tetrahydrofolate | cytosol | 2.1.2.3 | WP_013217410.1 | -
IMPC: IMP cyclohydrolase | H2O + IMP <=> 5-Formamido-1-(5-phospho-D-ribosyl)imidazole-4-carboxamide | cytosol | 3.5.4.10 | WP_013217410.1 | -
GARFT: Phosphoribosylglycinamide formyltransferase | 10-Formyltetrahydrofolate + N1-(5-Phospho-D-ribosyl)glycinamide <=> N2-Formyl-N1-(5-phospho-D-ribosyl)glycinamide + H+ + 5,6,7,8-Tetrahydrofolate | cytosol | 2.1.2.2 | WP_013216806.1 | -
PRFGS: Phosphoribosylformylglycinamidine synthase | ATP + N2-Formyl-N1-(5-phospho-D-ribosyl)glycinamide + L-Glutamine + H2O => ADP + 2-(Formamido)-N1-(5-phospho-D-ribosyl)acetamidine + L-Glutamate + H+ + Phosphate | cytosol | 6.3.5.3 | WP_013216060.1 | -
PRAIS: Phosphoribosylaminoimidazole synthase | ATP + 2-(Formamido)-N1-(5-phospho-D-ribosyl)acetamidine => ADP + 5-amino-1-(5-phospho-D-ribosyl)imidazole + 2 H+ + Phosphate | cytosol | 6.3.3.1 | WP_013216802.1 | -
ASPCT: Aspartate carbamoyltransferase | L-Aspartate + Carbamoyl phosphate => N-Carbamoyl-L-aspartate + H+ + Phosphate | cytosol | 2.1.3.2 | WP_013214674.1 | -
DHORTS: Dihydroorotase | (S)-Dihydroorotate + H2O <=> N-Carbamoyl-L-aspartate + H+ | cytosol | 3.5.2.3 | WP_013215953.1 or WP_041921804.1 | -
CTPS2: CTP synthase (glutamine) | ATP + L-Glutamine + H2O + UTP => ADP + CTP + L-Glutamate + 2 H+ + Phosphate | cytosol | 6.3.4.2 | WP_013215480.1 | -
DHORD2: Dihydoorotic acid dehydrogenase (quinone8) | (S)-Dihydroorotate + Ubiquinone-8 => Orotate + Ubiquinol-8 | cytosol | - | WP_013214458.1 | -
ORPT: Orotate phosphoribosyltransferase | Orotidine 5'-phosphate + Diphosphate <=> Orotate + 5-Phospho-alpha-D-ribose 1-diphosphate | cytosol | 2.4.2.10 | WP_013216252.1 | -
GLUPRT: Glutamine phosphoribosyldiphosphate amidotransferase | L-Glutamine + H2O + 5-Phospho-alpha-D-ribose 1-diphosphate => L-Glutamate + Diphosphate + 5-Phospho-beta-D-ribosylamine | cytosol | 2.4.2.14 | WP_013215690.1 | -
PRAGSr: Phosphoribosylglycinamide synthase | ATP + Glycine + 5-Phospho-beta-D-ribosylamine <=> ADP + N1-(5-Phospho-D-ribosyl)glycinamide + H+ + Phosphate | cytosol | 6.3.4.13 | WP_013216546.1 or WP_013216802.1 | -
DHORD5: Dihydroorotic acid (menaquinone-8) | (S)-Dihydroorotate + Menaquinone 8 => Menaquinol 8 + Orotate | cytosol | - | WP_013214458.1 | -
IMPD: IMP dehydrogenase | H2O + IMP + NAD+ => H+ + NADH + Xanthosine 5'-phosphate | cytosol | 1.1.1.205 | WP_013214857.1 or WP_013217068.1 | -
GMPS: GMP synthase | ATP + Ammonium + Xanthosine 5'-phosphate => AMP + GMP + 2 H+ + Diphosphate | cytosol | 6.3.5.2 | WP_013214556.1 or WP_013214863.1 | -
GMPS2: GMP synthase | ATP + L-Glutamine + H2O + Xanthosine 5'-phosphate => AMP + L-Glutamate + GMP + 2 H+ + Diphosphate | cytosol | 6.3.5.2 | WP_013214556.1 or WP_013214863.1 | -
OMPDC: Orotidine-5'-phosphate decarboxylase | H+ + Orotidine 5'-phosphate => CO2 + UMP | cytosol | 4.1.1.23 | WP_013217333.1 | -
PRASCSi: Phosphoribosylaminoimidazolesuccinocarboxamide synthase | 5-amino-1-(5-phospho-D-ribosyl)imidazole-4-carboxylate + L-Aspartate + ATP => (S)-2-[5-Amino-1-(5-phospho-D-ribosyl)imidazole-4-carboxamido]succinate + ADP + H+ + Phosphate | cytosol | 6.3.2.6 | WP_013216057.1 | -